Caprolactam degradation - Ensifer canadensis
KEGG pathway ecaa00930
Organism: Ensifer canadensis (Prokaryotes > Bacteria > Alphaproteobacteria > Ensifer)
The steps and any description are KEGG's general ones. This genome's genes are matched to them by orthology.
Class: Metabolism > Xenobiotics biodegradation and metabolism

Reactions:
epsilon-Caprolactone => 6-Hydroxyhexanoic acid. epsilon-Caprolactone + H2O <=> 6-Hydroxyhexanoic acid (R03751, EC 3.1.1.17). Catalysed by gluconolactonase: J3R84_31530.
5-Carboxy-2-pentenoyl-CoA => (3S)-3-Hydroxyadipyl-CoA. 5-Carboxy-2-pentenoyl-CoA + H2O <=> (3S)-3-Hydroxyadipyl-CoA (R06942, EC 4.2.1.17). Catalysed by enoyl-CoA hydratase: J3R84_19575; 3-hydroxyacyl-CoA dehydrogenase / enoyl-CoA hydratase / 3-hydroxybutyryl-CoA epimerase: J3R84_00815.
(3S)-3-Hydroxyadipyl-CoA => 3-Oxoadipyl-CoA. (3S)-3-Hydroxyadipyl-CoA + NAD+ <=> 3-Oxoadipyl-CoA + NADH + H+ (R06941, EC 1.1.1.35). Catalysed by 3-hydroxyacyl-CoA dehydrogenase / enoyl-CoA hydratase / 3-hydroxybutyryl-CoA epimerase: J3R84_00815.
